Pyridoxine 5'-phosphate biosynthesis in Segatella baroniae B14

Class: Cofactor biosynthesis. Proteins placed by automatic annotation (unreviewed entries).

Sub-pathway: pyridoxine 5'-phosphate from D-erythrose 4-phosphate
Step 3 of 5: phosphoserine transaminase (EC 2.6.1.52). Genes: serC (PBR_1995, D8DWG2)
  O-phospho-L-serine + 2-oxoglutarate = 3-phosphooxypyruvate + L-glutamate [RHEA:14329]
  4-(phosphooxy)-L-threonine + 2-oxoglutarate = (R)-3-hydroxy-2-oxo-4-phosphooxybutanoate + L-glutamate [RHEA:16573]
